Organism: Tarenaya hassleriana
Source: MapMan bin assignment (PLAZA 5.0)

Genes assigned to this bin (1):
- THA.LOC104799884

MapMan bin: Vesicle trafficking > ER export trafficking > vesicle tethering > TRAPP-I tethering complex > component TRAPPC3/BET3
Identifier: 22.1.3.1.3
Parent bin: Vesicle trafficking > ER export trafficking > vesicle tethering > TRAPP-I tethering complex
